Galactose metabolism - Nocardioides anomalus
KEGG pathway nano00052
Organism: Nocardioides anomalus (Prokaryotes > Bacteria > Actinomycetota > Nocardioides)
The steps and any description are KEGG's general ones. This genome's genes are matched to them by orthology.
Only part of this genome's gene assignments is listed here.
Class: Metabolism > Carbohydrate metabolism

UDP-Galf biosynthesis, UDP-Glc => UDP-Galf (module M01004, complete in this genome)
(1) UDP-glucose <=> UDP-alpha-D-galactose (R00291, EC 5.1.3.2). Catalysed by UDP-glucose 4-epimerase: galE (G5V58_19445), G5V58_19985, G5V58_20150.
(2) UDP-alpha-D-galactose <=> UDP-alpha-D-galactofuranose (R00505, EC 5.4.99.9). Catalysed by UDP-galactopyranose mutase: glf (G5V58_15840).

Galactose degradation, Leloir pathway, galactose => alpha-D-glucose-1P (module M00632, partly present)
(1) D-Galactose <=> alpha-D-Galactose (R10619, EC 5.1.3.3). Catalysed by aldose 1-epimerase: G5V58_03035, G5V58_12365.
(2) alpha-D-Galactose => alpha-D-Galactose 1-phosphate. ATP + alpha-D-Galactose <=> ADP + alpha-D-Galactose 1-phosphate (R01092, EC 2.7.1.6). Catalysed by galactokinase: galK (G5V58_10735).
(3) alpha-D-Galactose 1-phosphate + UDP-glucose <=> UDP-alpha-D-galactose + D-Glucose 1-phosphate. Reaction R00955.
(4) UDP-alpha-D-galactose <=> UDP-glucose. Reaction R00291 (galE, G5V58_19985, G5V58_20150), as in step 1 of module M01004.

Further reactions
  D-Tagatose 6-phosphate <=> D-Tagatose 1,6-bisphosphate. D-Tagatose 6-phosphate + ATP <=> D-Tagatose 1,6-bisphosphate + ADP (R03236, EC 2.7.1.11). Catalysed by ATP-dependent phosphofructokinase / diphosphate-dependent phosphofructokinase: G5V58_06995.
  D-Galactose => D-Galactono-1,4-lactone. D-Galactose + NAD+ <=> D-Galactono-1,4-lactone + NADH + H+ (R01094, EC 1.1.1.48). Catalysed by galactose dehydrogenase: G5V58_18475.
  D-Galactose => D-Galactono-1,4-lactone. D-Galactose + NADP+ <=> D-Galactono-1,4-lactone + NADPH + H+ (R01097, EC 1.1.1.120, 1.1.1.48). Catalysed by galactose dehydrogenase: G5V58_18475.
  alpha-D-Glucose <=> alpha-D-Glucose 6-phosphate. ATP + alpha-D-Glucose <=> ADP + alpha-D-Glucose 6-phosphate (R01786, EC 2.7.1.2). Catalysed by glucokinase: G5V58_06925, G5V58_06930, G5V58_11925, G5V58_23945.
  alpha-D-Galactosyl-(1->3)-1D-myo-inositol <=> D-Galactose + myo-Inositol. alpha-D-Galactosyl-(1->3)-1D-myo-inositol + H2O <=> myo-Inositol + D-Galactose (R01194, EC 3.2.1.22). Catalysed by alpha-galactosidase: G5V58_20775.
  Raffinose => Sucrose. Raffinose + H2O <=> D-Galactose + Sucrose (R01103, EC 3.2.1.22). Catalysed by alpha-galactosidase: G5V58_20775.
  Sucrose => D-Glucose + D-Fructose. Sucrose + H2O <=> D-Fructose + D-Glucose (R00801, EC 3.2.1.20). Catalysed by alpha-glucosidase: G5V58_00465.
  Melibiose => D-Galactose + D-Glucose. Melibiose + H2O <=> D-Galactose + D-Glucose (R01101, EC 3.2.1.22). Catalysed by alpha-galactosidase: G5V58_20775.
  Stachyose => D-Galactose + Raffinose. Stachyose + H2O <=> Raffinose + D-Galactose (R03634, EC 3.2.1.22). Catalysed by alpha-galactosidase: G5V58_20775.
  D-Gal alpha 1->6D-Gal alpha 1->6D-Glucose => Melibiose + D-Galactose. D-Gal alpha 1->6D-Gal alpha 1->6D-Glucose + H2O <=> D-Galactose + Melibiose (R05549, EC 3.2.1.22). Catalysed by alpha-galactosidase: G5V58_20775.
  D-Glucose 1-phosphate <=> UDP-glucose. UTP + D-Glucose 1-phosphate <=> Diphosphate + UDP-glucose (R00289, EC 2.7.7.9). Catalysed by UTP--glucose-1-phosphate uridylyltransferase: G5V58_00640.
  D-Glucose 1-phosphate <=> alpha-D-Glucose 6-phosphate (R00959, EC 5.4.2.2). Catalysed by phosphoglucomutase: G5V58_24040.
  3-beta-D-Galactosyl-sn-glycerol <=> Glycerol + D-Galactose. 3-beta-D-Galactosyl-sn-glycerol + H2O <=> D-Galactose + Glycerol (R01104, EC 3.2.1.22). Catalysed by alpha-galactosidase: G5V58_20775.
  Epimelibiose <=> D-Mannose + D-Galactose. Epimelibiose + H2O <=> D-Mannose + D-Galactose (R01329, EC 3.2.1.22). Catalysed by alpha-galactosidase: G5V58_20775.
  Melibiitol <=> D-Sorbitol + D-Galactose. Melibiitol + H2O <=> D-Sorbitol + D-Galactose (R02926, EC 3.2.1.22). Catalysed by alpha-galactosidase: G5V58_20775.

Modules complete in this genome
  UDP-Galf biosynthesis, UDP-Glc => UDP-Galf (M01004)
